A KEGG organism pathway
Organism: Corvus brachyrhynchos (American crow) (Eukaryotes > Animals > Birds > Passeriformes)
Derived from the reference map by orthology, which does not show that the pathway is active here.

Interactions and regulation (reference wiring, genes placed by orthology):
- Leukotriene B4/8(S)-HETE activates PPARA by phosphorylation.
- 9-cis-Retinoic acid activates RXRA/RXRG by phosphorylation.
- The complex of PPARA + RXRA/RXRG induces expression of HMGCS2/HMGCS1, APOA1, PLTP, ME3/ME1, SCD5/SCD, FADS2, 103625509 [CYP7A1], 103623922 [CYP8B1], NR1H3, DBI, FABP1, SLC27A4, LPL, ACSL3 group (ACSL3, ACSL5, ACSL4, ACSL1, ACSL6, ACSBG2, ACSBG1), EHHADH, ACAA1, SCP2, ACOX1/ACOX3/ACOX2, CPT1A, CPT2, ACADM/103618642 [ACADM] and ANGPTL4.
- The complex of PPARD + RXRA/RXRG induces expression of FABP3, CPT1A, ACADL, LPL, ACOX1/ACOX3/ACOX2, ANGPTL4, ILK, PDPK1 and UBC.
- 9(S)-HODE/13(S)-HODE activates PPARG by phosphorylation.
- The complex of PPARG + RXRA/RXRG induces expression of SCD5/SCD, NR1H3, 103611331 [CYP27A1], SLC27A4, CD36, LPL, ACSL3 group, CPT1A, ANGPTL4, PLIN1/PLIN2, 103620416 [FABP4], 103612026 [ADIPOQ], SORBS1, 103617951 [MMP1], PCK1, 103623844 [AQP7] and GK.

Genes:
- CD36 (103623405): platelet glycoprotein 4 [K06259]
- SLC27A4 (103623288): long-chain fatty acid transport protein 4 [K08745; EC 6.2.1.-]
- SLC27A5 (103613800): LOW QUALITY PROTEIN: bile acyl-CoA synthetase [K08746; EC 6.2.1.-, 6.2.1.3]
- SLC27A6 (103619193): long-chain fatty acid transport protein 6 isoform X1 [K08749]
- FABP1 (103625653): fatty acid-binding protein, liver [K08750]
- FABP2 (103614350): fatty acid-binding protein, intestinal [K08751]
- FABP3 (103622065): fatty acid-binding protein, heart [K08752]
- 103620416: fatty acid-binding protein, adipocyte isoform X1 [K08753]
- FABP5 (103620422): fatty acid-binding protein, epidermal [K08754]
- FABP6 (103611486): gastrotropin [K08755]
- FABP7 (103619412): fatty acid-binding protein, brain isoform X1 [K08756]
- PPARA (103613085): peroxisome proliferator-activated receptor alpha [K07294]
- RXRA (103623126): retinoic acid receptor RXR-alpha [K08524]
- RXRG (103612517): retinoic acid receptor RXR-gamma isoform X2 [K08526]
- PPARD (103625292): peroxisome proliferator-activated receptor delta isoform X1 [K04504]
- PPARG (103617698): peroxisome proliferator-activated receptor gamma [K08530]
- HMGCS2 (103612725): hydroxymethylglutaryl-CoA synthase, mitochondrial [K01641; EC 2.3.3.10]
- HMGCS1 (103612909): hydroxymethylglutaryl-CoA synthase, cytoplasmic [K01641; EC 2.3.3.10]
- APOA1 (108447691): apolipoprotein A-I [K08757]
- PLTP (103615918): phospholipid transfer protein [K08761]
- ME3 (103616709): NADP-dependent malic enzyme, mitochondrial isoform X1 [K00029; EC 1.1.1.40]
- ME1 (103621422): LOW QUALITY PROTEIN: NADP-dependent malic enzyme [K00029; EC 1.1.1.40]
- FADS2 (103614698): fatty acid desaturase 2 [K10226; EC 1.14.19.3]
- SCD5 (103622414): stearoyl-CoA desaturase 5 [K00507; EC 1.14.19.1]
- SCD (103624473): acyl-CoA desaturase [K00507; EC 1.14.19.1]
- 103625509: cholesterol 7-alpha-monooxygenase [K00489; EC 1.14.14.23]
- 103623922: 7-alpha-hydroxycholest-4-en-3-one 12-alpha-hydroxylase [K07431; EC 1.14.14.139]
- NR1H3 (103620738): oxysterols receptor LXR-alpha [K08536]
- 103611331: sterol 26-hydroxylase, mitochondrial [K00488; EC 1.14.15.15]
- DBI (103619667): acyl-CoA-binding protein [K08762]
- LPL (103619200): lipoprotein lipase [K01059; EC 3.1.1.34]
- ACSL3 (103611994): long-chain-fatty-acid--CoA ligase 3 isoform X1 [K01897; EC 6.2.1.3]
- ACSL5 (103616273): long-chain-fatty-acid--CoA ligase 5 [K01897; EC 6.2.1.3]
- ACSL4 (103621655): long-chain-fatty-acid--CoA ligase 4 isoform X4 [K01897; EC 6.2.1.3]
- ACSL1 (103622491): long-chain-fatty-acid--CoA ligase 1 [K01897; EC 6.2.1.3]
- ACSL6 (103624213): long-chain-fatty-acid--CoA ligase 6 isoform X2 [K01897; EC 6.2.1.3]
- ACSBG2 (103622104): long-chain-fatty-acid--CoA ligase ACSBG2 isoform X1 [K15013; EC 6.2.1.3]
- ACSBG1 (103622968): long-chain-fatty-acid--CoA ligase ACSBG1 [K15013; EC 6.2.1.3]
- EHHADH (103612410): peroxisomal bifunctional enzyme [K07514; EC 4.2.1.17, 1.1.1.35, 5.3.3.8]
- ACAA1 (103623977): 3-ketoacyl-CoA thiolase, peroxisomal [K07513; EC 2.3.1.16]
- SCP2 (103615085): non-specific lipid-transfer protein [K08764; EC 2.3.1.176]
- ACOX1 (103621770): peroxisomal acyl-coenzyme [K00232; EC 1.3.3.6]
- ACOX3 (103625616): peroxisomal acyl-coenzyme [K00232; EC 1.3.3.6]
- ACOX2 (103614344): LOW QUALITY PROTEIN: peroxisomal acyl-coenzyme [K10214; EC 1.17.99.3]
- CPT1A (103620705): carnitine O-palmitoyltransferase 1, liver isoform [K08765; EC 2.3.1.21]
- CPT2 (103615087): carnitine O-palmitoyltransferase 2, mitochondrial [K08766; EC 2.3.1.21]
- ACADL (103624331): long-chain specific acyl-CoA dehydrogenase, mitochondrial [K00255; EC 1.3.8.8]
- ACADM (103612884): medium-chain specific acyl-CoA dehydrogenase, mitochondrial [K00249; EC 1.3.8.7]
- 103618642: medium-chain specific acyl-CoA dehydrogenase, mitochondrial [K00249; EC 1.3.8.7]
- ANGPTL4 (103620983): angiopoietin-related protein 4 [K08767]
- SORBS1 (103624578): sorbin and SH3 domain-containing protein 1 isoform X1 [K06086]
- PLIN1 (103621299): perilipin-1 [K08768]
- PLIN2 (103613114): perilipin-2 isoform X1 [K17284]
- 103612026: adiponectin [K07296]
- 103617951: interstitial collagenase [K01388; EC 3.4.24.7]
- ILK (103624045): integrin-linked protein kinase [K06272; EC 2.7.11.1]
- PDPK1 (103615482): 3-phosphoinositide-dependent protein kinase 1 isoform X2 [K06276; EC 2.7.11.1]
- UBC (103615904): polyubiquitin-C [K08770]
- PCK1 (103616702): phosphoenolpyruvate carboxykinase, cytosolic [GTP] [K01596; EC 4.1.1.32]
- GK (103611728): glycerol kinase isoform X1 [K00864; EC 2.7.1.30]
- 103623844: aquaporin-7 isoform X1 [K08771]

Name of this pathway: PPAR signaling pathway - Corvus brachyrhynchos (American crow)
KEGG pathway cbrc03320
Class: Organismal Systems > Endocrine system

Peroxisome proliferator-activated receptors (PPARs) are nuclear hormone receptors that are activated by fatty acids and their derivatives. PPAR has three subtypes (PPARalpha, beta/delta, and gamma) showing different expression patterns in vertebrates. Each of them is encoded in a separate gene and binds fatty acids and eicosanoids. PPARalpha plays a role in the clearance of circulating or cellular lipids via the regulation of gene expression involved in lipid metabolism in liver and skeletal muscle. PPARbeta/delta is involved in lipid oxidation and cell proliferation. PPARgamma promotes adipocyte differentiation to enhance blood glucose uptake.
